One subsystem of 16bestgem Saccharina japonica, a genome-scale metabolic model of Saccharina japonica: 7 reactions and 25 genes.

1. (S)-Malate hydro-lyase
   (S)-malate <=> fumarate + H2O  (cytosol)
   Genes: (SJ03235) or (SJ06896) or (SJ05770) or (SJ19444) or (SJ03237 and SJ03235) or (SJ03237)

2. RXN-14971
   an electron-transfer quinone + succinate <=> an electron-transfer quinol + fumarate  (cytosol)
   Genes: (SJ02118) or (SJ02694) or (SJ01012) or (SJ19480) or (SJ17484)

3. IDH (ambiguous)
   D-threo-isocitrate + NADP+ <=> 2-oxoglutarate + CO2 + NADPH  (cytosol)
   Genes: SJ08749

4. 2-oxoglutarate dehydrogenase complex
   2-oxoglutarate + CoA + NAD+ => succinyl-CoA + CO2 + NADH  (cytosol)
   Genes: (SJ21701) or (SJ13629) or (SJ19201) or (SJ06474)

5. Succinate:CoA ligase (ADP-forming)
   succinate + CoA + ATP <=> succinyl-CoA + phosphate + ADP  (cytosol)
   Genes: (SJ03269) or (SJ21782)

6. (S)-malate:NAD+ oxidoreductase
   (S)-malate + NAD+ <=> oxaloacetate + NADH + H+  (cytosol)
   Genes: (SJ05075) or (SJ06713) or (SJ15746 and SJ15523) or (SJ15887) or (SJ02640) or (SJ15523) or (SJ15746)

7. Citrate oxaloacetate-lyase ((pro-3S)-CH2COO- -> acetyl-CoA)
   acetyl-CoA + H2O + oxaloacetate => citrate + CoA + H+  (cytosol)
   Genes: (SJ00613) or (SJ02212)

Subsystem: TCA cycle I (prokaryotic)